CTP biosynthesis via salvage pathway in Leishmania panamensis

Class: Pyrimidine metabolism. Proteins placed by automatic annotation (unreviewed entries).

Sub-pathway: CTP from cytidine
Step 1 of 3: uridine/cytidine kinase (EC 2.7.1.48). Genes: LPMP_312310 (A0A088RXD6)
  uridine + ATP = UMP + ADP + H(+) [RHEA:16825]
  cytidine + ATP = CMP + ADP + H(+) [RHEA:24674]
